MapMan bin: Chromatin organisation > chromatin structure > DNA wrapping
Species: Saccharum spontaneum
Database: MapMan bin assignment (PLAZA 5.0)
Identifier: 12.1.1
Parent bin: Chromatin organisation > chromatin structure
Child terms with annotated genes: Chromatin organisation > chromatin structure > DNA wrapping > histone (H2A) (45); Chromatin organisation > chromatin structure > DNA wrapping > histone (H2B) (35); Chromatin organisation > chromatin structure > DNA wrapping > histone (H3) (43); Chromatin organisation > chromatin structure > DNA wrapping > histone (H4) (23)

Chromatin organisation > chromatin structure > DNA wrapping > histone (H2A) (45):
- Sspon.01G0014350-1A
- Sspon.07G0015470-4D
- Sspon.01G0007290-3P
- Sspon.01G0050850-1C
- Sspon.01G0028210-2B
- Sspon.06G0016180-1A
- Sspon.02G0027010-1A
- Sspon.07G0015470-3C
- Sspon.01G0033080-2D
- Sspon.01G0007290-2C
- Sspon.07G0006230-3D
- Sspon.07G0015470-2B
- Sspon.01G0014350-2B
- Sspon.01G0027450-3C
- Sspon.04G0008850-1A
- Sspon.02G0006030-3C
- Sspon.01G0007290-2P
- Sspon.01G0028210-1A
- Sspon.01G0003540-1T
- Sspon.01G0027450-1A
- Sspon.06G0016180-1P
- Sspon.02G0006030-2B
- Sspon.04G0008850-2C
- Sspon.06G0016180-3D
- Sspon.07G0015470-1A
- Sspon.04G0008850-3D
- Sspon.01G0007290-1P
- Sspon.01G0027450-2B
- Sspon.02G0023320-2D
- Sspon.02G0008850-1A
- Sspon.01G0003540-1A
- Sspon.07G0006230-2B
- Sspon.02G0009290-2B
- Sspon.02G0009290-3C
- Sspon.01G0003540-2B
- Sspon.07G0006230-1A
- Sspon.02G0027980-1A
- Sspon.01G0033080-1A
- Sspon.01G0014350-1P
- Sspon.02G0006030-1A
- Sspon.02G0027980-2D
- Sspon.01G0007290-1A
- Sspon.02G0023320-1A
- Sspon.02G0009290-1A
- Sspon.02G0006030-4D

Chromatin organisation > chromatin structure > DNA wrapping > histone (H2B) (35):
- Sspon.06G0005070-1P
- Sspon.06G0000650-1A
- Sspon.06G0000650-2B
- Sspon.06G0005070-1A
- Sspon.04G0005120-2B
- Sspon.04G0005120-3D
- Sspon.02G0001740-1A
- Sspon.03G0012410-1A
- Sspon.04G0005120-1A
- Sspon.03G0020730-3D
- Sspon.03G0003100-2B
- Sspon.03G0020730-2C
- Sspon.03G0012410-3C
- Sspon.02G0018480-1T
- Sspon.06G0000650-3C
- Sspon.02G0001740-1P
- Sspon.06G0005070-3P
- Sspon.02G0018480-2B
- Sspon.03G0003090-1A
- Sspon.06G0005070-4P
- Sspon.02G0018480-1A
- Sspon.02G0014080-1A
- Sspon.06G0005070-2P
- Sspon.03G0039930-2D
- Sspon.06G0000650-1P
- Sspon.06G0029170-1C
- Sspon.06G0005070-3C
- Sspon.02G0014080-3D
- Sspon.06G0005070-2B
- Sspon.02G0001740-2B
- Sspon.06G0005070-4D
- Sspon.03G0012410-2B
- Sspon.03G0003090-2C
- Sspon.03G0039930-1P
- Sspon.03G0039930-1C

Chromatin organisation > chromatin structure > DNA wrapping > histone (H3) (43):
Sspon.08G0014410-1T, Sspon.08G0014410-1P, Sspon.05G0011670-4D, Sspon.03G0029220-1B, Sspon.04G0010010-1P, Sspon.03G0040330-2D, Sspon.05G0002840-3C, Sspon.03G0040330-1C, Sspon.01G0011470-1P, Sspon.05G0002840-2B, Sspon.08G0030160-1D, Sspon.05G0011670-2B, Sspon.01G0014320-1P, Sspon.05G0011670-1A, Sspon.01G0011470-4D, Sspon.01G0011470-3C, Sspon.08G0016380-3D, Sspon.08G0014410-2B, Sspon.01G0041480-3D, Sspon.08G0016380-2B, Sspon.08G0016380-1A, Sspon.04G0010010-2B, Sspon.03G0029220-2P, Sspon.03G0029220-1P, Sspon.03G0029220-3D,
Sspon.01G0041480-1B, Sspon.03G0039720-1P, Sspon.05G0002840-1A, Sspon.01G0014320-1A, Sspon.03G0035950-2C, Sspon.03G0029220-2C, Sspon.01G0011470-1A, Sspon.05G0037260-1D, Sspon.01G0014320-2C, Sspon.01G0011470-2B, Sspon.02G0047380-2D, Sspon.05G0011670-3C, Sspon.08G0030170-1D, Sspon.08G0014410-3D, Sspon.05G0025890-1B, Sspon.08G0023250-1B, Sspon.05G0002840-4D, Sspon.04G0010010-3D

Chromatin organisation > chromatin structure > DNA wrapping > histone (H4) (23):
- Sspon.01G0034330-1B
- Sspon.01G0034330-2D
- Sspon.01G0034340-1B
- Sspon.01G0034340-2C
- Sspon.01G0034340-3D
- Sspon.02G0008320-1A
- Sspon.02G0008320-2B
- Sspon.02G0008320-3C
- Sspon.02G0049520-1C
- Sspon.02G0049520-2D
- Sspon.02G0049530-1C
- Sspon.03G0021510-1A
- Sspon.03G0021510-1P
- Sspon.03G0021510-2B
- Sspon.03G0021510-3C
- Sspon.03G0043820-1C
- Sspon.04G0006120-1A
- Sspon.04G0006120-1P
- Sspon.04G0006120-2B
- Sspon.04G0006120-2P
- Sspon.04G0006120-3C
- Sspon.04G0006120-3P
- Sspon.04G0006120-4D
